Organism: Paramixta manurensis. Proteins placed by automatic annotation (unreviewed entries).

Sub-pathway: GDP-alpha-D-mannose from alpha-D-mannose 1-phosphate (GTP route)
Step 1 of 1: mannose-1-phosphate guanylyltransferase (EC 2.7.7.13). Genes: PMPD1_2847 (A0A6M8UDS0)
  alpha-D-mannose 1-phosphate + GTP + H(+) = GDP-alpha-D-mannose + diphosphate [RHEA:15229]

Pathway: GDP-alpha-D-mannose biosynthesis (nucleotide-sugar biosynthesis) in Paramixta manurensis.
